A KEGG organism pathway
Organism: Microterricola viridarii (Prokaryotes > Bacteria > Actinomycetota > Microterricola)
Derived from the reference map by orthology, which does not show that the pathway is active here.

Reactions:
* Cyclohexane-1-carboxylate => trans-4-Hydroxycyclohexanecarboxylate. Cyclohexane-1-carboxylate + 2 Reduced ferredoxin + Oxygen + 2 H+ <=> trans-4-Hydroxycyclohexanecarboxylate + 2 Oxidized ferredoxin + H2O (R13327, EC 1.14.15.40). Catalysed by 3-phenylpropionate/trans-cinnamate dioxygenase ferredoxin reductase component: AWU67_10880, AWU67_11495; ferredoxin, 2Fe-2S: AWU67_11500.
* Catechol => 2-Hydroxymuconate semialdehyde. Catechol + Oxygen <=> 2-Hydroxymuconate semialdehyde (R00816, EC 1.13.11.2). Catalysed by catechol 2,3-dioxygenase: AWU67_04145, AWU67_16420.
* 2-Hydroxy-2,4-pentadienoate => 4-Hydroxy-2-oxopentanoate. 2-Hydroxy-2,4-pentadienoate + H2O <=> 4-Hydroxy-2-oxopentanoate (R02601, EC 4.2.1.80). Catalysed by 2-keto-4-pentenoate hydratase: AWU67_16675.
* 4-Hydroxy-2-oxopentanoate => Acetaldehyde + Pyruvate. Acetaldehyde + Pyruvate <=> 4-Hydroxy-2-oxopentanoate (R00750, EC 4.1.3.39). Catalysed by 4-hydroxy 2-oxovalerate aldolase: AWU67_16685.
* Acetaldehyde <=> Acetyl-CoA. Acetaldehyde + CoA + NAD+ <=> Acetyl-CoA + NADH + H+ (R00228, EC 1.2.1.10). Catalysed by acetaldehyde dehydrogenase: AWU67_16680.
* 2-Hydroxymuconate semialdehyde => 2-Hydroxymuconate. 2-Hydroxymuconate semialdehyde + NAD+ + H2O <=> 2-Hydroxymuconate + NADH + H+ (R02762, EC 1.2.1.85). Catalysed by aminomuconate-semialdehyde/2-hydroxymuconate-6-semialdehyde dehydrogenase: AWU67_16670.
* gamma-Oxalocrotonate => 2-Hydroxy-2,4-pentadienoate. gamma-Oxalocrotonate <=> 2-Hydroxy-2,4-pentadienoate + CO2 (R02602, EC 4.1.1.77). Catalysed by 2-oxo-3-hexenedioate decarboxylase: AWU67_16690.
* 3-Oxoadipate => 3-Oxoadipyl-CoA. Succinyl-CoA + 3-Oxoadipate <=> Succinate + 3-Oxoadipyl-CoA (R02990, EC 2.8.3.6). Catalysed by 3-oxoadipate CoA-transferase, alpha subunit: AWU67_15770; 3-oxoadipate CoA-transferase, beta subunit: AWU67_15775.
* 3-Oxoadipyl-CoA => Succinyl-CoA + Acetyl-CoA. Succinyl-CoA + Acetyl-CoA <=> CoA + 3-Oxoadipyl-CoA (R00829, EC 2.3.1.16). Catalysed by acetyl-CoA acyltransferase: AWU67_04970.
* 3-Carboxy-cis,cis-muconate => 2-Carboxy-2,5-dihydro-5-oxofuran-2-acetate. 2-Carboxy-2,5-dihydro-5-oxofuran-2-acetate <=> 3-Carboxy-cis,cis-muconate (R03307, EC 5.5.1.2). Catalysed by 3-carboxy-cis,cis-muconate cycloisomerase: AWU67_03390.
* 2-Carboxy-2,5-dihydro-5-oxofuran-2-acetate <=> 2-Oxo-2,3-dihydrofuran-5-acetate. 2-Carboxy-2,5-dihydro-5-oxofuran-2-acetate <=> 2-Oxo-2,3-dihydrofuran-5-acetate + CO2 (R03470, EC 4.1.1.44). Catalysed by 4-carboxymuconolactone decarboxylase: AWU67_03400, AWU67_07865.
* 4-Hydroxybenzoate <=> 3,4-Dihydroxybenzoate. 4-Hydroxybenzoate + Oxygen + NADPH + H+ <=> 3,4-Dihydroxybenzoate + NADP+ + H2O (R01298, EC 1.14.13.2). Catalysed by p-hydroxybenzoate 3-monooxygenase: AWU67_12300.
* 3-Oxopimeloyl-CoA => Glutaryl-CoA. 3-Oxopimeloyl-CoA + CoA <=> Glutaryl-CoA + Acetyl-CoA (R05586, EC 2.3.1.16). Catalysed by acetyl-CoA acyltransferase: AWU67_04970.
* Glutaryl-CoA => Crotonoyl-CoA. Glutaryl-CoA + Electron-transferring flavoprotein <=> Crotonoyl-CoA + Reduced electron-transferring flavoprotein + CO2 (R02488, EC 1.3.8.6). Catalysed by glutaryl-CoA dehydrogenase: AWU67_01820, AWU67_02100.
* Crotonoyl-CoA => (S)-3-Hydroxybutanoyl-CoA. (S)-3-Hydroxybutanoyl-CoA <=> Crotonoyl-CoA + H2O (R03026, EC 4.2.1.17). Catalysed by enoyl-CoA hydratase: AWU67_13695.
* (S)-3-Hydroxybutanoyl-CoA => Acetoacetyl-CoA. (S)-3-Hydroxybutanoyl-CoA + NADP+ <=> Acetoacetyl-CoA + NADPH + H+ (R01976, EC 1.1.1.157). Catalysed by 3-hydroxybutyryl-CoA dehydrogenase: AWU67_02610, AWU67_10185.
* Acetoacetyl-CoA => Acetyl-CoA. 2 Acetyl-CoA <=> CoA + Acetoacetyl-CoA (R00238, EC 2.3.1.16, 2.3.1.9). Catalysed by acetyl-CoA C-acetyltransferase: AWU67_03450, AWU67_09155, AWU67_13670; acetyl-CoA acyltransferase: AWU67_04970.
* 3-Sulfocatechol => 2-Hydroxymuconate. 3-Sulfocatechol + Oxygen + H2O <=> 2-Hydroxymuconate + Sulfite (R07795, EC 1.13.11.2). Catalysed by catechol 2,3-dioxygenase: AWU67_04145, AWU67_16420.

This pathway is Benzoate degradation - Microterricola viridarii.
KEGG pathway mvd00362
Class: Metabolism > Xenobiotics biodegradation and metabolism
